Organism: Pseudomonas alkylphenolica. Proteins placed by automatic annotation (unreviewed entries).

Sub-pathway: N-carbamoylputrescine from agmatine
Step 1 of 1: agmatine deiminase (EC 3.5.3.12). Genes: aguA (GPJ81_02170, A0A6I6GMB0)
  agmatine + H2O = N-carbamoylputrescine + NH4(+) [RHEA:18037]

Pathway: putrescine biosynthesis via agmatine pathway (amine and polyamine biosynthesis) in Pseudomonas alkylphenolica.
